Organism: Antarctobacter heliothermus. Proteins placed by automatic annotation (unreviewed entries).

Member: L-erythrulose-1-phosphate isomerase (EC 5.3.1.33). Genes: tpiA (ANTHELSMS3_03277, A0A222E6U1)
  L-erythrulose 1-phosphate = D-erythrulose 4-phosphate [RHEA:49588]

Pathway: erythritol degradation (carbohydrate metabolism) in Antarctobacter heliothermus.
